A KEGG organism pathway
Organism: Salinisphaera sp. LB1 (Prokaryotes > Bacteria > other Gammaproteobacteria > Salinisphaera)
Genes are placed on KEGG's reference pathway by orthology. The organism may not use every step.

Reaction sequence 1
1. L-Serine <=> O-Acetyl-L-serine. L-Serine + Acetyl-CoA <=> O-Acetyl-L-serine + CoA (R00586, EC 2.3.1.30). Catalysed by serine O-acetyltransferase: SALB1_3545.
2. O-Acetyl-L-serine + Hydrogen sulfide => L-Cysteine. O-Acetyl-L-serine + Hydrogen sulfide <=> L-Cysteine + Acetate (R00897, EC 2.5.1.47). Catalysed by cysteine synthase: SALB1_1031.

Reaction sequence 2 (genes listed for only part of it)
1. L-Methionine => S-Adenosyl-L-methionine. Orthophosphate + Diphosphate + S-Adenosyl-L-methionine <=> ATP + L-Methionine + H2O (R00177, EC 2.5.1.6). Catalysed by S-adenosylmethionine synthetase: SALB1_0385.
2. S-Adenosyl-L-methionine => S-Adenosylmethioninamine. S-Adenosyl-L-methionine + H+ <=> S-Adenosylmethioninamine + CO2 (R00178, EC 4.1.1.50). Catalysed by S-adenosylmethionine decarboxylase: SALB1_1939.
3. S-Adenosylmethioninamine => 5'-Methylthioadenosine. S-Adenosylmethioninamine + Putrescine <=> 5'-Methylthioadenosine + Spermidine (R01920, EC 2.5.1.16). Catalysed by spermidine synthase: SALB1_2095.
4. 5'-Methylthioadenosine => 5-Methylthio-D-ribose. 5'-Methylthioadenosine + H2O <=> Adenine + 5-Methylthio-D-ribose (R01401, EC 3.2.2.9). Catalysed by adenosylhomocysteine nucleosidase: SALB1_2149.
5. 5-Methylthio-D-ribose => S-Methyl-5-thio-D-ribose 1-phosphate. Reaction R04143. No gene is listed for this step.
* Alternative to steps 4-5: 5'-Methylthioadenosine => S-Methyl-5-thio-D-ribose 1-phosphate. 5'-Methylthioadenosine + Orthophosphate <=> Adenine + S-Methyl-5-thio-D-ribose 1-phosphate (R01402, EC 2.4.2.28). Catalysed by purine-nucleoside/S-methyl-5'-thioadenosine phosphorylase / adenosine deaminase: SALB1_2366.
6. S-Methyl-5-thio-D-ribose 1-phosphate <=> S-Methyl-5-thio-D-ribulose 1-phosphate (R04420, EC 5.3.1.23). Catalysed by methylthioribose-1-phosphate isomerase: SALB1_1398.
7. S-Methyl-5-thio-D-ribulose 1-phosphate => 2,3-Diketo-5-methylthiopentyl-1-phosphate. Reaction R07392. No gene is listed for this step.
8. 2,3-Diketo-5-methylthiopentyl-1-phosphate => 2-Hydroxy-3-keto-5-methylthiopentenyl-1-phosphate. Reaction R07393. No gene is listed for this step.
9. 2-Hydroxy-3-keto-5-methylthiopentenyl-1-phosphate => 1,2-Dihydroxy-5-(methylthio)pent-1-en-3-one. 2-Hydroxy-3-keto-5-methylthiopentenyl-1-phosphate + H2O <=> 1,2-Dihydroxy-5-(methylthio)pent-1-en-3-one + Orthophosphate (R07394, EC 3.1.3.87). Catalysed by 2-hydroxy-3-keto-5-methylthiopentenyl-1-phosphate phosphatase: SALB1_0753.
* Alternative to steps 8-9: 2,3-Diketo-5-methylthiopentyl-1-phosphate => 1,2-Dihydroxy-5-(methylthio)pent-1-en-3-one. 2,3-Diketo-5-methylthiopentyl-1-phosphate + H2O <=> 1,2-Dihydroxy-5-(methylthio)pent-1-en-3-one + Orthophosphate (R07395, EC 3.1.3.77). Catalysed by enolase-phosphatase E1: SALB1_1399.
10. 1,2-Dihydroxy-5-(methylthio)pent-1-en-3-one => 4-Methylthio-2-oxobutanoic acid. Reaction R07364. No gene is listed for this step.
11. 4-Methylthio-2-oxobutanoic acid => L-Methionine. Reaction R07396 or R12507. No gene is listed for this step.

Reaction sequence 3 (genes listed for only part of it)
1. L-Aspartate => 4-Phospho-L-aspartate. ATP + L-Aspartate <=> ADP + 4-Phospho-L-aspartate (R00480, EC 2.7.2.4). Catalysed by aspartate kinase: SALB1_0285.
2. 4-Phospho-L-aspartate => L-Aspartate 4-semialdehyde. L-Aspartate 4-semialdehyde + Orthophosphate + NADP+ <=> 4-Phospho-L-aspartate + NADPH + H+ (R02291, EC 1.2.1.11). Catalysed by aspartate-semialdehyde dehydrogenase: SALB1_1034.
3. L-Aspartate 4-semialdehyde <=> L-Homoserine. L-Homoserine + NAD+ <=> L-Aspartate 4-semialdehyde + NADH + H+ (R01773, EC 1.1.1.3). Catalysed by homoserine dehydrogenase: SALB1_2869. Alternatively: L-Homoserine + NADP+ <=> L-Aspartate 4-semialdehyde + NADPH + H+ (R01775, EC 1.1.1.3). Catalysed by homoserine dehydrogenase: SALB1_2869.
4. L-Homoserine <=> O-Succinyl-L-homoserine. Succinyl-CoA + L-Homoserine <=> CoA + O-Succinyl-L-homoserine (R01777, EC 2.3.1.46). Catalysed by homoserine O-acetyltransferase/O-succinyltransferase: SALB1_0135.
5. O-Succinyl-L-homoserine => L-Cystathionine. Reaction R03260. No gene is listed for this step.
6. From the product of step 3: L-Homoserine => O-Phospho-L-homoserine. Reaction R01771. No gene is listed for this step.
7. O-Phospho-L-homoserine => L-Cystathionine. Reaction R13363. No gene is listed for this step.
8. L-Cystathionine => L-Homocysteine. L-Cystathionine + H2O <=> L-Homocysteine + Ammonia + Pyruvate (R01286, EC 4.4.1.13). Catalysed by cysteine-S-conjugate beta-lyase: SALB1_3451.
9. L-Homocysteine => L-Methionine. 5-Methyltetrahydrofolate + L-Homocysteine <=> Tetrahydrofolate + L-Methionine (R00946, EC 2.1.1.13). Catalysed by 5-methyltetrahydrofolate--homocysteine methyltransferase: SALB1_1261, SALB1_1263. Alternatively: 5-Methyltetrahydropteroyltri-L-glutamate + L-Homocysteine <=> Tetrahydropteroyltri-L-glutamate + L-Methionine (R04405, EC 2.1.1.14). Catalysed by 5-methyltetrahydropteroyltriglutamate--homocysteine methyltransferase: SALB1_1537.

Further reactions
* S-Adenosyl-L-homocysteine => S-Ribosyl-L-homocysteine. S-Adenosyl-L-homocysteine + H2O <=> S-Ribosyl-L-homocysteine + Adenine (R00194, EC 3.2.2.9). Catalysed by adenosylhomocysteine nucleosidase: SALB1_2149.
* S-Adenosyl-L-homocysteine => L-Homocysteine. S-Adenosyl-L-homocysteine + H2O <=> Adenosine + L-Homocysteine (R00192, EC 3.13.2.1). Catalysed by adenosylhomocysteinase: SALB1_0386.
* Methanethiol => L-Methionine. O-Acetyl-L-homoserine + Methanethiol <=> L-Methionine + Acetate (R00651, EC 2.5.1.49). Catalysed by O-acetylhomoserine (thiol)-lyase: SALB1_2019.
* 5'-Methylthioadenosine => 5'-S-Methyl-5'-thioinosine. 5'-Methylthioadenosine + H2O <=> 5'-S-Methyl-5'-thioinosine + Ammonia (R09660, EC 3.5.4.31). Catalysed by 5-methylthioadenosine/S-adenosylhomocysteine deaminase: SALB1_3372.
* 5'-S-Methyl-5'-thioinosine => S-Methyl-5-thio-D-ribose 1-phosphate. 5'-S-Methyl-5'-thioinosine + Orthophosphate <=> Hypoxanthine + S-Methyl-5-thio-D-ribose 1-phosphate (R09668, EC 2.4.2.44). Catalysed by 5'-methylthioinosine phosphorylase: SALB1_2782.
* S-Inosyl-L-homocysteine => S-Adenosyl-L-homocysteine. S-Adenosyl-L-homocysteine + H2O <=> S-Inosyl-L-homocysteine + Ammonia (R00193, EC 3.5.4.28). Catalysed by 5-methylthioadenosine/S-adenosylhomocysteine deaminase: SALB1_3372.
* L-Homoserine => O-Acetyl-L-homoserine. Acetyl-CoA + L-Homoserine <=> CoA + O-Acetyl-L-homoserine (R01776, EC 2.3.1.31). Catalysed by homoserine O-acetyltransferase/O-succinyltransferase: SALB1_0135.
* O-Acetyl-L-homoserine => L-Homocysteine. O-Acetyl-L-homoserine + Hydrogen sulfide <=> L-Homocysteine + Acetate (R01287, EC 2.5.1.49). Catalysed by O-acetylhomoserine (thiol)-lyase: SALB1_2019.
* O-Acetyl-L-homoserine => L-Homocysteine. O-Acetyl-L-homoserine + Thiosulfate + Thioredoxin + H+ <=> L-Homocysteine + Sulfite + Thioredoxin disulfide + Acetate (R02026). Catalysed by O-acetylhomoserine (thiol)-lyase: SALB1_2019.
* 2-Oxobutanoate <=> (S)-2-Aminobutanoate. (S)-2-Aminobutanoate + 2-Oxoglutarate <=> 2-Oxobutanoate + L-Glutamate (R10991, EC 2.6.1.42). Catalysed by branched-chain amino acid aminotransferase: SALB1_2992.
* (S)-2-Aminobutanoate => gamma-L-Glutamyl-L-2-aminobutyrate. ATP + L-Glutamate + (S)-2-Aminobutanoate <=> ADP + Orthophosphate + gamma-L-Glutamyl-L-2-aminobutyrate (R10993, EC 6.3.2.2). Catalysed by glutamate---cysteine ligase: SALB1_3416.
* gamma-L-Glutamyl-L-2-aminobutyrate => Ophthalmate. ATP + gamma-L-Glutamyl-L-2-aminobutyrate + Glycine <=> ADP + Orthophosphate + Ophthalmate (R10994, EC 6.3.2.3). Catalysed by glutathione synthase: SALB1_3621.
* O-Succinyl-L-homoserine => L-Homocysteine. O-Succinyl-L-homoserine + Hydrogen sulfide <=> L-Homocysteine + Succinate (R01288, EC 2.5.1.-). Catalysed by O-succinylhomoserine sulfhydrylase: SALB1_3247.
* L-Cysteine <=> Pyruvate. L-Cysteine + H2O <=> Hydrogen sulfide + Pyruvate + Ammonia (R00782, EC 4.4.1.13). Catalysed by cysteine-S-conjugate beta-lyase: SALB1_3451.
* 3-Sulfino-L-alanine => 3-Sulfinylpyruvate. 3-Sulfino-L-alanine + 2-Oxoglutarate <=> 3-Sulfinylpyruvate + L-Glutamate (R02619, EC 2.6.1.1). Catalysed by aspartate aminotransferase: SALB1_1738.
* Mercaptopyruvate => 3-Mercaptolactate. 3-Mercaptolactate + NAD+ <=> Mercaptopyruvate + NADH + H+ (R03104, EC 1.1.1.27). Catalysed by L-lactate dehydrogenase: SALB1_1562.
* Mercaptopyruvate => Pyruvate. Mercaptopyruvate + Thioredoxin <=> Hydrogen sulfide + Pyruvate + Thioredoxin disulfide (R03105, EC 2.8.1.2). Catalysed by thiosulfate/3-mercaptopyruvate sulfurtransferase: SALB1_3441, SALB1_1992.
* L-Cysteine <=> Mercaptopyruvate. L-Cysteine + 2-Oxoglutarate <=> Mercaptopyruvate + Glutamate (R00896, EC 2.6.1.1). Catalysed by aspartate aminotransferase: SALB1_1738.
* L-Cysteate <=> 3-Sulfopyruvate. L-Cysteate + 2-Oxoglutarate <=> 3-Sulfopyruvate + L-Glutamate (R02433, EC 2.6.1.1). Catalysed by aspartate aminotransferase: SALB1_1738.
* L-Cysteate => HSO3- + Pyruvate. L-Cysteate + H2O <=> Pyruvate + HSO3- + Ammonia (R07634, EC 4.4.1.25). Catalysed by L-cysteate sulfo-lyase: SALB1_2529.
* L-Cystine => Thiocysteine. L-Cystine + H2O <=> Pyruvate + Ammonia + Thiocysteine (R02408, EC 4.4.1.13). Catalysed by cysteine-S-conjugate beta-lyase: SALB1_3451.
* L-Serine => Dehydroalanine. L-Serine <=> Dehydroalanine + H2O (R00590, EC 4.3.1.17). Catalysed by L-serine dehydratase: SALB1_0917.
* O-Phospho-L-serine <=> 3-Phosphonooxypyruvate. O-Phospho-L-serine + 2-Oxoglutarate <=> 3-Phosphonooxypyruvate + L-Glutamate (R04173, EC 2.6.1.52). Catalysed by phosphoserine aminotransferase: SALB1_3369, SALB1_1762.
* 3-Phosphonooxypyruvate <=> 3-Phospho-D-glycerate. 3-Phospho-D-glycerate + NAD+ <=> 3-Phosphonooxypyruvate + NADH + H+ (R01513, EC 1.1.1.95). Catalysed by D-3-phosphoglycerate dehydrogenase / 2-oxoglutarate reductase: SALB1_3368.
* O-Phospho-L-serine => L-Cysteine. O-Phospho-L-serine + Hydrogen sulfide <=> L-Cysteine + Orthophosphate (R07274, EC 2.5.1.47). Catalysed by cysteine synthase: SALB1_1031.
* O-Acetyl-L-serine => S-Sulfo-L-cysteine. O-Acetyl-L-serine + Thiosulfate <=> S-Sulfo-L-cysteine + Acetate (R03132, EC 2.5.1.144). Catalysed by S-sulfo-L-cysteine synthase (O-acetyl-L-serine-dependent): SALB1_2775.
* L-Methionine S-oxide => L-Methionine. L-Methionine + Thioredoxin disulfide + H2O <=> L-Methionine S-oxide + Thioredoxin (R02025, EC 1.8.4.14). Catalysed by L-methionine (R)-S-oxide reductase: SALB1_0797.
* (2R)-3-Sulfolactate <=> 3-Sulfopyruvate. (2R)-3-Sulfolactate + NAD+ <=> 3-Sulfopyruvate + NADH + H+ (R07136, EC 1.1.1.37). Catalysed by malate dehydrogenase: SALB1_0485.
* D-Cysteate + H2O <=> Pyruvate + HSO3- + Ammonia (R13759). Catalysed by L-cysteate sulfo-lyase: SALB1_2529.

Name of this pathway: Cysteine and methionine metabolism - Salinisphaera sp. LB1
KEGG pathway saln00270
Class: Metabolism > Amino acid metabolism

Modules complete in this genome
* Cysteine biosynthesis, serine => cysteine (M00021)
